EMBL GEMs Chryseobacterium gregarium DSM 19109: Amino Acid Metabolism
Organism: Chryseobacterium gregarium DSM 19109
3 reactions and 3 genes.
The model file names no subsystems; reactions are grouped by the subsystem or pathway that their identifiers have in BiGG, VMH, KEGG or MetaCyc, so a group may be only a fragment of its pathway.

1. L-alanine dehydrogenase (ALAD_L), EC 1.4.1.1
   L-Alanine + H2O + NAD+ -> H+ + NADH + Ammonium + Pyruvate  (cytosol)
   Genes: WP_027386201.1

2. Phenylacetate-CoA ligase (hydroxyphenylacetate) (PACCOAL2), EC 6.2.1.-
   ATP + CoA + 4-Hydroxyphenylacetate -> AMP + Diphosphate + 4 Hydroxyphenylacetyl CoA C29H42N7O18P3S  (cytosol)
   Genes: WP_027387100.1

3. PUTA3, EC 1.2.1.88
   L-Glutamate 5-semialdehyde + H2O + NAD+ -> L-Glutamate + 2 H+ + NADH  (cytosol)
   Genes: WP_027385489.1